# Biosynthesis of various plant secondary metabolites - Thermus sp. CCB_US3_UF1
KEGG pathway thc00999
Organism: Thermus sp. CCB_US3_UF1 (Prokaryotes > Bacteria > Deinococcota > Thermus)
Projected from a reference pathway through KEGG orthologs, so not all of it need apply to this organism.
Class: Metabolism > Biosynthesis of other secondary metabolites

Reactions:
  L-Methionine => S-Adenosyl-L-methionine. Orthophosphate + Diphosphate + S-Adenosyl-L-methionine <=> ATP + L-Methionine + H2O (R00177, EC 2.5.1.6). Catalysed by S-adenosylmethionine synthetase: TCCBUS3UF1_3610.
  cis-beta-D-Glucosyl-2-hydroxycinnamate => cis-2-Hydroxycinnamate. cis-beta-D-Glucosyl-2-hydroxycinnamate + H2O <=> cis-2-Hydroxycinnamate + D-Glucose (R04998, EC 3.2.1.21). Catalysed by beta-glucosidase: TCCBUS3UF1_17460.
